Protein biosynthesis > translation elongation > eEF5 poly-P/G elongation factor activity > regulatory eEF5 hypusination
Chlamydomonas reinhardtii, MapMan bin assignment (PLAZA 5.0)

Identifier: 17.5.3.2
Parent bin: Protein biosynthesis > translation elongation > eEF5 poly-P/G elongation factor activity
Child terms with annotated genes: Protein biosynthesis > translation elongation > eEF5 poly-P/G elongation factor activity > regulatory eEF5 hypusination > deoxyhypusine synthase (2); Protein biosynthesis > translation elongation > eEF5 poly-P/G elongation factor activity > regulatory eEF5 hypusination > deoxyhypusine hydroxylase (1)

Protein biosynthesis > translation elongation > eEF5 poly-P/G elongation factor activity > regulatory eEF5 hypusination > deoxyhypusine synthase (2):
CHLRE_01g018950v5 CHLRE_08g369800v5

Protein biosynthesis > translation elongation > eEF5 poly-P/G elongation factor activity > regulatory eEF5 hypusination > deoxyhypusine hydroxylase (1):
- CHLRE_10g435550v5 (uncharacterized protein)
